D-glycero-D-manno-heptose 7-phosphate biosynthesis in Mycobacterium avium subsp. hominissuis

Class: Carbohydrate biosynthesis. Proteins placed by automatic annotation (unreviewed entries).

Sub-pathway: D-glycero-alpha-D-manno-heptose 7-phosphate and D-glycero-beta-D-manno-heptose 7-phosphate from sedoheptulose 7-phosphate
Step 1 of 1: D-sedoheptulose-7-phosphate isomerase (EC 5.3.1.28). Genes: gmhA (DFS55_19870, A0A2A3L6H9)
  2 D-sedoheptulose 7-phosphate = D-glycero-alpha-D-manno-heptose 7-phosphate + D-glycero-beta-D-manno-heptose 7-phosphate [RHEA:27489]
